L-histidine biosynthesis in Piedraia hortae CBS 480.64

Class: Amino-acid biosynthesis. Proteins placed by automatic annotation (unreviewed entries).

Sub-pathway: L-histidine from 5-phospho-alpha-D-ribose 1-diphosphate
Step 1 of 9: ATP phosphoribosyltransferase (EC 2.4.2.17). Genes: K470DRAFT_292683 (A0A6A7C997)
  1-(5-phospho-beta-D-ribosyl)-ATP + diphosphate = 5-phospho-alpha-D-ribose 1-diphosphate + ATP [RHEA:18473]
Step 3 of 9: phosphoribosyl-AMP cyclohydrolase (EC 3.5.4.19); phosphoribosyl-ATP diphosphatase (EC 3.6.1.31); histidinol dehydrogenase (EC 1.1.1.23). Genes: K470DRAFT_281143 (A0A6A7C5N2)
  1-(5-phospho-beta-D-ribosyl)-5'-AMP + H2O = 1-(5-phospho-beta-D-ribosyl)-5-[(5-phospho-beta-D-ribosylamino)methylideneamino]imidazole-4-carboxamide [RHEA:20049]
  1-(5-phospho-beta-D-ribosyl)-ATP + H2O = 1-(5-phospho-beta-D-ribosyl)-5'-AMP + diphosphate + H(+) [RHEA:22828]
  L-histidinol + 2 NAD(+) + H2O = L-histidine + 2 NADH + 3 H(+) [RHEA:20641]
Step 4 of 9: 1-(5-phosphoribosyl)-5-[(5-phosphoribosylamino)methylideneamino]imidazole-4-carboxamide isomerase (EC 5.3.1.16). Genes: K470DRAFT_216246 (A0A6A7C039)
  1-(5-phospho-beta-D-ribosyl)-5-[(5-phospho-beta-D-ribosylamino)methylideneamino]imidazole-4-carboxamide = 5-[(5-phospho-1-deoxy-D-ribulos-1-ylimino)methylamino]-1-(5-phospho-beta-D-ribosyl)imidazole-4-carboxamide [RHEA:15469]
Step 5 of 9: imidazole glycerol-phosphate synthase (EC 4.3.2.10); glutaminase (EC 3.5.1.2). Genes: K470DRAFT_274943 (A0A6A7C6V8)
  5-[(5-phospho-1-deoxy-D-ribulos-1-ylimino)methylamino]-1-(5-phospho-beta-D-ribosyl)imidazole-4-carboxamide + L-glutamine = D-erythro-1-(imidazol-4-yl)glycerol 3-phosphate + 5-amino-1-(5-phospho-beta-D-ribosyl)imidazole-4-carboxamide + L-glutamate + H(+) [RHEA:24793]
  L-glutamine + H2O = L-glutamate + NH4(+) [RHEA:15889]
Step 6 of 9: imidazoleglycerol-phosphate dehydratase (EC 4.2.1.19). Genes: K470DRAFT_269424 (A0A6A7C3S4)
  D-erythro-1-(imidazol-4-yl)glycerol 3-phosphate = 3-(imidazol-4-yl)-2-oxopropyl phosphate + H2O [RHEA:11040]
Step 8 of 9: histidinol-phosphatase (EC 3.1.3.15). Genes: K470DRAFT_215802 (A0A6A7C0L6)
  L-histidinol phosphate + H2O = L-histidinol + phosphate [RHEA:14465]
